A KEGG organism pathway
Organism: Rhopilema esculentum (Eukaryotes > Animals > other Eumetazoa > Cnidarians)
The steps and any description are KEGG's general ones. This genome's genes are matched to them by orthology.
Only part of this genome's gene assignments is listed here.

[Reaction sequence 1]
Step 1: Palmitoyl-CoA => trans-Hexadec-2-enoyl-CoA. Palmitoyl-CoA + FAD <=> trans-Hexadec-2-enoyl-CoA + FADH2 (R01279, EC 1.3.3.6, 1.3.8.7, 1.3.8.9). Catalysed by acyl-CoA oxidase: 135683251, 135683540, 135683541; acyl-CoA dehydrogenase: 135693220; very long chain acyl-CoA dehydrogenase: 135684190.
Step 2: trans-Hexadec-2-enoyl-CoA <=> (S)-3-Hydroxyhexadecanoyl-CoA. (S)-3-Hydroxyhexadecanoyl-CoA <=> trans-Hexadec-2-enoyl-CoA + H2O (R04738, EC 4.2.1.17). Catalysed by enoyl-CoA hydratase: 135691636; enoyl-CoA hydratase / long-chain 3-hydroxyacyl-CoA dehydrogenase: 135688755.
Step 3: (S)-3-Hydroxyhexadecanoyl-CoA <=> 3-Oxopalmitoyl-CoA. (S)-3-Hydroxyhexadecanoyl-CoA + NAD+ <=> 3-Oxopalmitoyl-CoA + NADH + H+ (R04737, EC 1.1.1.211, 1.1.1.35). Catalysed by 3-hydroxyacyl-CoA dehydrogenase: 135693799, 135693800; enoyl-CoA hydratase / long-chain 3-hydroxyacyl-CoA dehydrogenase: 135688755.
Step 4: 3-Oxopalmitoyl-CoA <=> Tetradecanoyl-CoA + Acetyl-CoA. Tetradecanoyl-CoA + Acetyl-CoA <=> CoA + 3-Oxopalmitoyl-CoA (R03991, EC 2.3.1.16). Catalysed by acetyl-CoA acyltransferase 2: 135681001; acetyl-CoA acyltransferase: 135689064.
Step 5: Tetradecanoyl-CoA => trans-Tetradec-2-enoyl-CoA. Tetradecanoyl-CoA + FAD <=> trans-Tetradec-2-enoyl-CoA + FADH2 (R03990, EC 1.3.3.6, 1.3.8.7, 1.3.8.9). Catalysed by acyl-CoA oxidase: 135683251, 135683540, 135683541; acyl-CoA dehydrogenase: 135693220; very long chain acyl-CoA dehydrogenase: 135684190.
Step 6: trans-Tetradec-2-enoyl-CoA <=> (S)-3-Hydroxytetradecanoyl-CoA. (S)-3-Hydroxytetradecanoyl-CoA <=> trans-Tetradec-2-enoyl-CoA + H2O (R04740, EC 4.2.1.17). Catalysed by enoyl-CoA hydratase: 135691636; enoyl-CoA hydratase / long-chain 3-hydroxyacyl-CoA dehydrogenase: 135688755.
Step 7: (S)-3-Hydroxytetradecanoyl-CoA <=> 3-Oxotetradecanoyl-CoA. (S)-3-Hydroxytetradecanoyl-CoA + NAD+ <=> 3-Oxotetradecanoyl-CoA + NADH (R04739, EC 1.1.1.211, 1.1.1.35). Catalysed by 3-hydroxyacyl-CoA dehydrogenase: 135693799, 135693800; enoyl-CoA hydratase / long-chain 3-hydroxyacyl-CoA dehydrogenase: 135688755.
Step 8: 3-Oxotetradecanoyl-CoA <=> Lauroyl-CoA + Acetyl-CoA. Lauroyl-CoA + Acetyl-CoA <=> CoA + 3-Oxotetradecanoyl-CoA (R03858, EC 2.3.1.16). Catalysed by acetyl-CoA acyltransferase 2: 135681001; acetyl-CoA acyltransferase: 135689064.
Step 9: Lauroyl-CoA => 2-trans-Dodecenoyl-CoA. Lauroyl-CoA + FAD <=> 2-trans-Dodecenoyl-CoA + FADH2 (R03857, EC 1.3.3.6, 1.3.8.7). Catalysed by acyl-CoA oxidase: 135683251, 135683540, 135683541; acyl-CoA dehydrogenase: 135693220.
Step 10: 2-trans-Dodecenoyl-CoA <=> (S)-3-Hydroxydodecanoyl-CoA. (S)-3-Hydroxydodecanoyl-CoA <=> 2-trans-Dodecenoyl-CoA + H2O (R04170, EC 4.2.1.17). Catalysed by enoyl-CoA hydratase: 135691636; enoyl-CoA hydratase / long-chain 3-hydroxyacyl-CoA dehydrogenase: 135688755.
Step 11: (S)-3-Hydroxydodecanoyl-CoA <=> 3-Oxododecanoyl-CoA. (S)-3-Hydroxydodecanoyl-CoA + NAD+ <=> 3-Oxododecanoyl-CoA + NADH + H+ (R04741, EC 1.1.1.211, 1.1.1.35). Catalysed by 3-hydroxyacyl-CoA dehydrogenase: 135693799, 135693800; enoyl-CoA hydratase / long-chain 3-hydroxyacyl-CoA dehydrogenase: 135688755.
Step 12: 3-Oxododecanoyl-CoA <=> Decanoyl-CoA + Acetyl-CoA. Decanoyl-CoA + Acetyl-CoA <=> CoA + 3-Oxododecanoyl-CoA (R04742, EC 2.3.1.16). Catalysed by acetyl-CoA acyltransferase 2: 135681001; acetyl-CoA acyltransferase: 135689064.
Step 13: Decanoyl-CoA => trans-Dec-2-enoyl-CoA. Decanoyl-CoA + FAD <=> trans-Dec-2-enoyl-CoA + FADH2 (R04754, EC 1.3.3.6, 1.3.8.7). Catalysed by acyl-CoA oxidase: 135683251, 135683540, 135683541; acyl-CoA dehydrogenase: 135693220.
Step 14: trans-Dec-2-enoyl-CoA <=> (S)-Hydroxydecanoyl-CoA. (S)-Hydroxydecanoyl-CoA <=> trans-Dec-2-enoyl-CoA + H2O (R04744, EC 4.2.1.17). Catalysed by enoyl-CoA hydratase: 135691636; enoyl-CoA hydratase / long-chain 3-hydroxyacyl-CoA dehydrogenase: 135688755.
Step 15: (S)-Hydroxydecanoyl-CoA <=> 3-Oxodecanoyl-CoA. (S)-Hydroxydecanoyl-CoA + NAD+ <=> 3-Oxodecanoyl-CoA + NADH + H+ (R04743, EC 1.1.1.211, 1.1.1.35). Catalysed by 3-hydroxyacyl-CoA dehydrogenase: 135693799, 135693800; enoyl-CoA hydratase / long-chain 3-hydroxyacyl-CoA dehydrogenase: 135688755.
Step 16: 3-Oxodecanoyl-CoA <=> Octanoyl-CoA + Acetyl-CoA. Octanoyl-CoA + Acetyl-CoA <=> CoA + 3-Oxodecanoyl-CoA (R03778, EC 2.3.1.16). Catalysed by acetyl-CoA acyltransferase 2: 135681001; acetyl-CoA acyltransferase: 135689064.
Step 17: Octanoyl-CoA => trans-Oct-2-enoyl-CoA. Octanoyl-CoA + FAD <=> trans-Oct-2-enoyl-CoA + FADH2 (R03777, EC 1.3.3.6, 1.3.8.7). Catalysed by acyl-CoA oxidase: 135683251, 135683540, 135683541; acyl-CoA dehydrogenase: 135693220.
Step 18: trans-Oct-2-enoyl-CoA <=> (S)-3-Hydroxyoctanoyl-CoA. (S)-3-Hydroxyoctanoyl-CoA <=> trans-Oct-2-enoyl-CoA + H2O (R04746, EC 4.2.1.17). Catalysed by enoyl-CoA hydratase: 135691636; enoyl-CoA hydratase / long-chain 3-hydroxyacyl-CoA dehydrogenase: 135688755.
Step 19: (S)-3-Hydroxyoctanoyl-CoA <=> 3-Oxooctanoyl-CoA. (S)-3-Hydroxyoctanoyl-CoA + NAD+ <=> 3-Oxooctanoyl-CoA + NADH + H+ (R04745, EC 1.1.1.211, 1.1.1.35). Catalysed by 3-hydroxyacyl-CoA dehydrogenase: 135693799, 135693800; enoyl-CoA hydratase / long-chain 3-hydroxyacyl-CoA dehydrogenase: 135688755.
Step 20: 3-Oxooctanoyl-CoA <=> Hexanoyl-CoA + Acetyl-CoA. Hexanoyl-CoA + Acetyl-CoA <=> CoA + 3-Oxooctanoyl-CoA (R04747, EC 2.3.1.16). Catalysed by acetyl-CoA acyltransferase 2: 135681001; acetyl-CoA acyltransferase: 135689064.
Step 21: Hexanoyl-CoA => trans-Hex-2-enoyl-CoA. Hexanoyl-CoA + FAD <=> trans-Hex-2-enoyl-CoA + FADH2 (R04751, EC 1.3.3.6, 1.3.8.1, 1.3.8.5, 1.3.8.7). Catalysed by acyl-CoA oxidase: 135683251, 135683540, 135683541; butyryl-CoA dehydrogenase: 135683819; acyl-CoA dehydrogenase: 135693220; short-chain 2-methylacyl-CoA dehydrogenase: 135683914.
Step 22: trans-Hex-2-enoyl-CoA <=> (S)-Hydroxyhexanoyl-CoA. (S)-Hydroxyhexanoyl-CoA <=> trans-Hex-2-enoyl-CoA + H2O (R04749, EC 4.2.1.17). Catalysed by enoyl-CoA hydratase: 135691636; enoyl-CoA hydratase / long-chain 3-hydroxyacyl-CoA dehydrogenase: 135688755.
Step 23: (S)-Hydroxyhexanoyl-CoA <=> 3-Oxohexanoyl-CoA. (S)-Hydroxyhexanoyl-CoA + NAD+ <=> 3-Oxohexanoyl-CoA + NADH + H+ (R04748, EC 1.1.1.211, 1.1.1.35). Catalysed by 3-hydroxyacyl-CoA dehydrogenase: 135693799, 135693800; enoyl-CoA hydratase / long-chain 3-hydroxyacyl-CoA dehydrogenase: 135688755.
Step 24: 3-Oxohexanoyl-CoA <=> Butanoyl-CoA + Acetyl-CoA. Acetyl-CoA + Butanoyl-CoA <=> CoA + 3-Oxohexanoyl-CoA (R01177, EC 2.3.1.16, 2.3.1.9). Catalysed by acetyl-CoA C-acetyltransferase: 135685082, 135685835; acetyl-CoA acyltransferase 2: 135681001; acetyl-CoA acyltransferase: 135689064.
Step 25: Butanoyl-CoA => Crotonoyl-CoA. Butanoyl-CoA + FAD <=> FADH2 + Crotonoyl-CoA (R01175, EC 1.3.3.6, 1.3.8.1, 1.3.8.7). Catalysed by acyl-CoA oxidase: 135683251, 135683540, 135683541; butyryl-CoA dehydrogenase: 135683819; acyl-CoA dehydrogenase: 135693220; short-chain 2-methylacyl-CoA dehydrogenase: 135683914.
Step 26: Crotonoyl-CoA <=> (S)-3-Hydroxybutanoyl-CoA. (S)-3-Hydroxybutanoyl-CoA <=> Crotonoyl-CoA + H2O (R03026, EC 4.2.1.17). Catalysed by enoyl-CoA hydratase: 135691636; enoyl-CoA hydratase / long-chain 3-hydroxyacyl-CoA dehydrogenase: 135688755.
Step 27: (S)-3-Hydroxybutanoyl-CoA <=> Acetoacetyl-CoA. (S)-3-Hydroxybutanoyl-CoA + NAD+ <=> Acetoacetyl-CoA + NADH + H+ (R01975, EC 1.1.1.35). Catalysed by 3-hydroxyacyl-CoA dehydrogenase: 135693799, 135693800.
Step 28: Acetoacetyl-CoA <=> Acetyl-CoA. 2 Acetyl-CoA <=> CoA + Acetoacetyl-CoA (R00238, EC 2.3.1.16, 2.3.1.9). Catalysed by acetyl-CoA C-acetyltransferase: 135685082, 135685835; acetyl-CoA acyltransferase 2: 135681001; acetyl-CoA acyltransferase: 135689064.

[Further reactions]
- Hexadecanoic acid <=> Palmitoyl-CoA. ATP + Hexadecanoic acid + CoA <=> AMP + Palmitoyl-CoA + Diphosphate (R01280, EC 6.2.1.3). Catalysed by long-chain-fatty-acid---CoA ligase: 135684389, 135685815; long-chain-fatty-acid---CoA ligase: 135687239.
- L-Palmitoylcarnitine => Palmitoyl-CoA. Palmitoyl-CoA + L-Carnitine <=> CoA + L-Palmitoylcarnitine (R01923, EC 2.3.1.21). Catalysed by carnitine O-palmitoyltransferase 1, liver isoform: 135681892, 135690207; carnitine O-palmitoyltransferase 2: 135692491.
- Glutaryl-CoA => Crotonoyl-CoA. Glutaryl-CoA + FAD <=> FADH2 + Crotonoyl-CoA + CO2 (R02487, EC 1.3.8.6). Catalysed by glutaryl-CoA dehydrogenase: 135695101.
- cis,cis-3,6-Dodecadienoyl-CoA <=> trans,cis-Lauro-2,6-dienoyl-CoA (R04756, EC 5.3.3.8). Catalysed by Delta3-Delta2-enoyl-CoA isomerase: 135691423.
- Primary alcohol <=> Aldehyde. Primary alcohol + NAD+ <=> Aldehyde + NADH + H+ (R00623, EC 1.1.1.1). Catalysed by S-(hydroxymethyl)glutathione dehydrogenase / alcohol dehydrogenase: 135689995.
- Aldehyde <=> Fatty acid. Aldehyde + NAD+ + H2O <=> Fatty acid + NADH + H+ (R00631, EC 1.2.1.3). Catalysed by aldehyde dehydrogenase (NAD+): 135682462, 135683894, 135683895, 135687782, 135687824; aldehyde dehydrogenase family 9 member A1: 135693315; aldehyde dehydrogenase family 7 member A1: 135687624.

The pathway described above: Fatty acid degradation - Rhopilema esculentum
KEGG pathway res00071
Class: Metabolism > Lipid metabolism

[Modules complete in this genome]
- beta-Oxidation, acyl-CoA synthesis (M00086)
- beta-Oxidation (M00087)
